2494701.30 (emmamglass/ProbioticsAndWomensHealth): Galactose metabolism
Organism: Enterobacter chengduensis
25 reactions and 33 genes.
The model file names no subsystems; reactions are grouped by the subsystem or pathway that their identifiers have in BiGG, VMH, KEGG or MetaCyc, so a group may be only a fragment of its pathway.
The model names genes by KEGG entries, such as vsc:VSVS12_00392. These are probably homologs, not this organism's own genes.

1. 4-epimerase (rxn38829_c), EC 5.1.3.2
   UDP-glucose <=> UDP-galactose  (cytosol)
   Genes: vsc:VSVS12_00392 or mhc:MARHY1584 or echg:FY206_07825

2. UDPglucose:alpha-D-galactose-1-phosphate uridylyltransferase (rxn00701_c), EC 2.7.7.12
   D-Galactose 1-phosphate + UDP-glucose <=> UDP-galactose + Glucose-1-phosphate  (cytosol)
   Genes: echg:FY206_07820

3. Galactosylglycerol Galactohydrolase (rxn34772_c), EC 3.2.1.22
   Galactosylglycerol + H2O <=> Glycerol + Galactose  (cytosol)
   Genes: echg:FY206_24135

4. Manninotriose Galactohydrolase (rxn34778_c), EC 3.2.1.22
   Manninotriose + H2O <=> Galactose + Melibiose  (cytosol)
   Genes: echg:FY206_24135

5. Melibiitol Galactohydrolase (rxn34777_c), EC 3.2.1.22
   Melibiitol + H2O <=> Galactose + Sorbitol  (cytosol)
   Genes: echg:FY206_24135

6. Epimelibiose Galactohydrolase (rxn34769_c), EC 3.2.1.22
   Epimelibiose + H2O <=> D-Mannose + Galactose  (cytosol)
   Genes: echg:FY206_24135

7. 3-O-Alpha-D-Galactosyl-1D-Myo-Inositol Galactohydrolase (rxn34779_c), EC 3.2.1.22
   Galactinol + H2O <=> L-Inositol + Galactose  (cytosol)
   Genes: echg:FY206_24135

8. ATP:D-galactose 1-phosphotransferase (rxn34770_c), EC 2.7.1.6
   ATP + Galactose <=> ADP + H+ + D-Galactose 1-phosphate  (cytosol)
   Genes: echg:FY206_07815

9. Melibiose Galactohydrolase (rxn15139_c), EC 3.2.1.22
   Melibiose + H2O <=> alpha-D-Galactose + ALPHA-D-GLUCOSE  (cytosol)
   Genes: echg:FY206_24135

10. R06070 (rxn38342_c), EC 3.2.1.-, 3.2.1.22
   Melitose + H2O <=> Sucrose + alpha-D-Galactose  (cytosol)
   Genes: echg:FY206_24135

11. Sucrose Alpha-Glucohydrolase (rxn33488_c), EC 3.2.1.10, 3.2.1.20, 3.2.1.26
   H2O + Sucrose <=> D-Fructose + ALPHA-D-GLUCOSE  (cytosol)
   Genes: echg:FY206_12775 or kpj:N559_3834 or echg:FY206_08195 or sna:Snas_3307 or echg:FY206_06085 or echg:FY206_16475 or anm:GFC28_1849 or ane:AN27039_2097

12. Stachyose Fructohydrolase (rxn33560_c), EC 3.2.1.26
   H2O + Stachyose <=> D-Fructose + Manninotriose  (cytosol)
   Genes: echg:FY206_12775 or kpj:N559_3834 or echg:FY206_16475

13. Raffinose Fructohydrolase (rxn31954_c), EC 3.2.1.26
   H2O + Melitose <=> D-Fructose + Melibiose  (cytosol)
   Genes: echg:FY206_12775 or kpj:N559_3834 or echg:FY206_16475

14. Lactose galactohydrolase (rxn35560_c), EC 3.2.1.108
   H2O + beta-Lactose <=> beta D-Galactose + ALPHA-D-GLUCOSE  (cytosol)
   Genes: echg:FY206_06415 or fgg:FSB75_17425 or alus:STSP2_02529 or kpnk:BN49_2708 or pmw:B2K_29645

15. R03634 (rxn38341_c), EC 3.2.1.22
   Stachyose + H2O <=> Melitose + alpha-D-Galactose  (cytosol)
   Genes: echg:FY206_24135

16. Protein-N(pai)-phosphohistidine:sugar N(pai)-phosphotransferase (rxn15459_c), EC 2.7.1.69
   beta-Lactose + Protein N-pros-phosphohistidine <=> Lactose-6-phosphate + Protein histidine  (cytosol)
   Genes: leq:BCB68_02665 or cac:CA_C2965 or csb:CLSA_c41100 or ssb:SSUBM407_0517 or schr:DWB92_03165 or erm:EYR00_14535 or scv:A4G25_04595 or lra:LRHK_640

17. Protein-N(pai)-phosphohistidine:N-Acetyl-D-galactosamine N(pai)-phosphotransferase (rxn15728_c), EC 2.7.1.69
   N-Acetyl-beta-D-galactosamine + Protein N-pros-phosphohistidine <=> N-Acetyl-D-galactosamine 6-phosphate + Protein histidine  (cytosol)
   Genes: pvc:G3341_01525

18. Protein-N(Pai)-Phosphohistidine:D-Galactosamine N(Pai)-Phosphotransferase (rxn11879_c), EC 2.7.1.69
   D-Chondrosamine + Protein N-pros-phosphohistidine <=> D-Galactosamine 6-phosphate + Protein histidine  (cytosol)
   Genes: pvc:G3341_01525

19. 2-Dehydro-3-Deoxy-D-Galactonate-6-Phosphate D-Glyceraldehyde-3-Phosphate-Lyase (Pyruvate-Forming) (rxn00783_c), EC 4.1.2.21, 4.1.2.55
   2-Dehydro-3-deoxy-D-galactonate 6-phosphate <=> Pyruvate + Glyceraldehyde3-phosphate  (cytosol)
   Genes: hsl:OE_1665R

20. D-Tagatose 1,6-Bisphosphate D-Glyceraldehyde-3-Phosphate-Lyase (Glycerone-Phosphate-Forming) (rxn00787_c), EC 4.1.2.40
   D-Tagatose 1,6-biphosphate <=> Glycerone-phosphate + Glyceraldehyde3-phosphate  (cytosol)
   Genes: gog:C1280_13630

21. D-Galactose 6-phosphate ketol-isomerase (rxn02318_c), EC 5.3.1.26
   6-Phospho-D-galactose <=> D-Tagatose 6-phosphate  (cytosol)
   Genes: rpf:Rpic12D_2257

22. CTP:D-Tagatose 6-phosphate 1-phosphotransferase (rxn32803_c), EC 2.7.1.11
   D-Tagatose 6-phosphate + CTP <=> D-Tagatose 1,6-biphosphate + H+ + CDP  (cytosol)
   Genes: echg:FY206_10530 or echg:FY206_24055

23. ITP:D-Tagatose 6-phosphate 1-phosphotransferase (rxn32571_c), EC 2.7.1.11
   ITP + D-Tagatose 6-phosphate <=> H+ + IDP + D-Tagatose 1,6-biphosphate  (cytosol)
   Genes: echg:FY206_10530 or echg:FY206_24055

24. UTP:D-Tagatose 6-phosphate 1-phosphotransferase (rxn32492_c), EC 2.7.1.11
   UTP + D-Tagatose 6-phosphate <=> UDP + H+ + D-Tagatose 1,6-biphosphate  (cytosol)
   Genes: echg:FY206_10530 or echg:FY206_24055

25. ATP:D-tagatose-6-phosphate 1-phosphotransferase (rxn33087_c), EC 2.7.1.11, 2.7.1.144, 2.7.1.56
   ATP + D-Tagatose 6-phosphate <=> ADP + H+ + D-Tagatose 1,6-biphosphate  (cytosol)
   Genes: echg:FY206_10530 or echg:FY206_24055